Tryptophan metabolism - Seriola dumerili (greater amberjack)
KEGG pathway sdu00380
Organism: Seriola dumerili (greater amberjack) (Eukaryotes > Animals > Fishes > other Teleostei)
Projected from a reference pathway through KEGG orthologs, so not all of it need apply to this organism.
Class: Metabolism > Amino acid metabolism

## Tryptophan metabolism, tryptophan => kynurenine => 2-aminomuconate (module M00038, complete in this genome)
(1) L-Tryptophan => L-Formylkynurenine. L-Tryptophan + Oxygen <=> L-Formylkynurenine (R00678, EC 1.13.11.11, 1.13.11.52). Catalysed by tryptophan 2,3-dioxygenase: tdo2a (111232370); indoleamine 2,3-dioxygenase: ido1 (111230009), 111235291.
(2) L-Formylkynurenine => L-Kynurenine. L-Formylkynurenine + H2O <=> Formate + L-Kynurenine (R01959, EC 3.5.1.9). Catalysed by arylformamidase: afmid (111229221).
(3) L-Kynurenine => 3-Hydroxy-L-kynurenine. L-Kynurenine + Oxygen + NADPH + H+ <=> 3-Hydroxy-L-kynurenine + NADP+ + H2O (R01960, EC 1.14.13.9). Catalysed by kynurenine 3-monooxygenase: kmo (111220625).
(4) 3-Hydroxy-L-kynurenine => 3-Hydroxyanthranilate. 3-Hydroxy-L-kynurenine + H2O <=> 3-Hydroxyanthranilate + L-Alanine (R02668, EC 3.7.1.3). Catalysed by kynureninase: kynu (111232920).
(5) 3-Hydroxyanthranilate => 2-Amino-3-carboxymuconate semialdehyde. 3-Hydroxyanthranilate + Oxygen <=> 2-Amino-3-carboxymuconate semialdehyde (R02665, EC 1.13.11.6). Catalysed by 3-hydroxyanthranilate 3,4-dioxygenase: haao (111220679).
(6) 2-Amino-3-carboxymuconate semialdehyde => 2-Aminomuconate semialdehyde. 2-Amino-3-carboxymuconate semialdehyde <=> 2-Aminomuconate semialdehyde + CO2 (R04323, EC 4.1.1.45). Catalysed by aminocarboxymuconate-semialdehyde decarboxylase: acmsd (111218563).
(7) 2-Aminomuconate semialdehyde => 2-Aminomuconate. 2-Aminomuconate semialdehyde + NAD+ + H2O <=> 2-Aminomuconate + H+ + NADH (R03889, EC 1.2.1.32). Catalysed by aminomuconate-semialdehyde dehydrogenase: aldh8a1 (111239512).

## Melatonin biosynthesis, animals, tryptophan => serotonin => melatonin (module M00037, complete in this genome)
(1) L-Tryptophan => 5-Hydroxy-L-tryptophan. Tetrahydrobiopterin + L-Tryptophan + Oxygen <=> 5-Hydroxy-L-tryptophan + Dihydrobiopterin + H2O (R01814, EC 1.14.16.4). Catalysed by tryptophan 5-monooxygenase: tph1a (111229584), tph2 (111233710).
(2) 5-Hydroxy-L-tryptophan => Serotonin. 5-Hydroxy-L-tryptophan <=> Serotonin + CO2 (R02701, EC 4.1.1.28). Catalysed by aromatic-L-amino-acid/L-tryptophan decarboxylase: ddc (111227826).
(3) Serotonin => N-Acetylserotonin. Acetyl-CoA + Serotonin <=> CoA + N-Acetylserotonin (R02911, EC 2.3.1.87). Catalysed by arylalkylamine N-acetyltransferase: aanat2 (111217515), aanat1 (111236294), 111238089.
(4) N-Acetylserotonin => Melatonin. S-Adenosyl-L-methionine + N-Acetylserotonin <=> S-Adenosyl-L-homocysteine + Melatonin (R03130, EC 2.1.1.4). Catalysed by acetylserotonin O-methyltransferase: asmt (111218208), asmt2 (111225582).

## Further reactions
L-Tryptophan => Tryptamine. L-Tryptophan <=> Tryptamine + CO2 (R00685, EC 4.1.1.105, 4.1.1.28). Catalysed by aromatic-L-amino-acid/L-tryptophan decarboxylase: ddc.
3-Hydroxyanthranilate => Cinnavalininate. 2 3-Hydroxyanthranilate + 4 Oxygen <=> Cinnavalininate + 2 Superoxide + 2 Hydrogen peroxide + 2 H+ (R02670, EC 1.11.1.6). Catalysed by catalase: cat (111229644).
Indole-3-acetaldehyde => Indole-3-acetate. Indole-3-acetaldehyde + NAD+ + H2O <=> Indole-3-acetate + NADH + H+ (R02678, EC 1.2.1.3). Catalysed by aldehyde dehydrogenase (NAD+): aldh3a2b (111217232), aldh16a1 (111223768), aldh2 (111225913), 111226283, 111226286; aldehyde dehydrogenase family 9 member A1: aldh9a1b (111228945), 111231960; aldehyde dehydrogenase family 7 member A1: aldh7a1 (111217230).
L-Tryptophan => Indolepyruvate. L-Tryptophan + H2O + Oxygen <=> Indolepyruvate + Ammonia + Hydrogen peroxide (R00677, EC 1.4.3.2). Catalysed by L-amino-acid oxidase: il4i1 (111234776), 111236665, 111236666.
L-Formylkynurenine => Formylanthranilate. L-Formylkynurenine + H2O <=> Formylanthranilate + L-Alanine (R03936, EC 3.7.1.3). Catalysed by kynureninase: kynu.
Formylanthranilate => Anthranilate. Formylanthranilate + H2O <=> Formate + Anthranilate (R00988, EC 3.5.1.9). Catalysed by arylformamidase: afmid.
L-Kynurenine => Anthranilate. L-Kynurenine + H2O <=> Anthranilate + L-Alanine (R00987, EC 3.7.1.3). Catalysed by kynureninase: kynu.
L-Kynurenine => 4-(2-Aminophenyl)-2,4-dioxobutanoate. L-Kynurenine + 2-Oxoglutarate <=> 4-(2-Aminophenyl)-2,4-dioxobutanoate + L-Glutamate (R01956, EC 2.6.1.7). Catalysed by kynurenine---oxoglutarate transaminase / cysteine-S-conjugate beta-lyase / glutamine---phenylpyruvate transaminase: kyat3 (111231920), kyat1 (111237361); kynurenine/2-aminoadipate aminotransferase: aadat (111235631).
3-Hydroxy-L-kynurenine => 4-(2-Amino-3-hydroxyphenyl)-2,4-dioxobutanoate. 3-Hydroxy-L-kynurenine + 2-Oxoglutarate <=> 4-(2-Amino-3-hydroxyphenyl)-2,4-dioxobutanoate + L-Glutamate (R04171, EC 2.6.1.7). Catalysed by kynurenine---oxoglutarate transaminase / cysteine-S-conjugate beta-lyase / glutamine---phenylpyruvate transaminase: kyat3, kyat1; kynurenine/2-aminoadipate aminotransferase: aadat.
3-Hydroxykynurenamine => 4,8-Dihydroxyquinoline. 3-Hydroxykynurenamine + Oxygen <=> 4,8-Dihydroxyquinoline + Ammonia + Hydrogen peroxide (R04907, EC 1.4.3.4). Catalysed by monoamine oxidase: maoa (111237990), si:ch211-127i16.2 (111238498).
2-Oxoadipate => Glutaryl-CoA. 2-Oxoadipate + CoA + NAD+ <=> Glutaryl-CoA + CO2 + NADH + H+ (R01933, EC 1.2.1.-). Catalysed by dihydrolipoyl dehydrogenase: dldh (111236031); 2-oxoglutarate dehydrogenase E2 component (dihydrolipoamide succinyltransferase): dlst (111226192), dlst (111239421); 2-oxoadipate dehydrogenase E1 component: dhtkd1 (111229832).
Glutaryl-CoA => Crotonoyl-CoA. Glutaryl-CoA + Electron-transferring flavoprotein <=> Crotonoyl-CoA + Reduced electron-transferring flavoprotein + CO2 (R02488, EC 1.3.8.6). Catalysed by glutaryl-CoA dehydrogenase: gcdh (111223692), gcdha (111229293).
Crotonoyl-CoA => (S)-3-Hydroxybutanoyl-CoA. (S)-3-Hydroxybutanoyl-CoA <=> Crotonoyl-CoA + H2O (R03026, EC 4.2.1.17). Catalysed by enoyl-CoA hydratase: echs1 (111235312); enoyl-CoA hydratase / 3-hydroxyacyl-CoA dehydrogenase / 3,2-trans-enoyl-CoA isomerase: ehhadh (111218377); enoyl-CoA hydratase / long-chain 3-hydroxyacyl-CoA dehydrogenase: hadhab (111225708).
(S)-3-Hydroxybutanoyl-CoA => Acetoacetyl-CoA. (S)-3-Hydroxybutanoyl-CoA + NAD+ <=> Acetoacetyl-CoA + NADH + H+ (R01975, EC 1.1.1.35). Catalysed by 3-hydroxyacyl-CoA dehydrogenase: hadh (111236647); enoyl-CoA hydratase / 3-hydroxyacyl-CoA dehydrogenase / 3,2-trans-enoyl-CoA isomerase: ehhadh.
Acetoacetyl-CoA => Acetyl-CoA. 2 Acetyl-CoA <=> CoA + Acetoacetyl-CoA (R00238, EC 2.3.1.9). Catalysed by acetyl-CoA C-acetyltransferase: acat2 (111216395), acat1 (111222223).
5-Hydroxy-L-tryptophan => 5-Hydroxy-N-formylkynurenine. 5-Hydroxy-L-tryptophan + Oxygen <=> 5-Hydroxy-N-formylkynurenine (R02702, EC 1.13.11.52). Catalysed by indoleamine 2,3-dioxygenase: ido1, 111235291.
5-Hydroxy-N-formylkynurenine => 5-Hydroxykynurenine. 5-Hydroxy-N-formylkynurenine + H2O <=> 5-Hydroxykynurenine + Formate (R04911, EC 3.5.1.9). Catalysed by arylformamidase: afmid.
5-Hydroxykynurenine => 5-Hydroxykynurenamine. 5-Hydroxykynurenamine + CO2 <=> 5-Hydroxykynurenine (R04909, EC 4.1.1.28). Catalysed by aromatic-L-amino-acid/L-tryptophan decarboxylase: ddc.
5-Hydroxykynurenamine => 4,6-Dihydroxyquinoline. 5-Hydroxykynurenamine + H2O + Oxygen <=> 4,6-Dihydroxyquinoline + Ammonia + Hydrogen peroxide + H2O (R04908, EC 1.4.3.4). Catalysed by monoamine oxidase: maoa, si:ch211-127i16.2.
Serotonin => 5-Hydroxyindoleacetaldehyde. Serotonin + H2O + Oxygen <=> 5-Hydroxyindoleacetaldehyde + Ammonia + Hydrogen peroxide (R02908, EC 1.4.3.4). Catalysed by monoamine oxidase: maoa, si:ch211-127i16.2.
5-Hydroxyindoleacetaldehyde => 5-Hydroxyindoleacetate. 5-Hydroxyindoleacetaldehyde + NAD+ + H2O <=> 5-Hydroxyindoleacetate + H+ + NADH (R04903, EC 1.2.1.3). Catalysed by aldehyde dehydrogenase (NAD+): aldh3a2b, aldh16a1, aldh2, 111226283, 111226286; aldehyde dehydrogenase family 9 member A1: aldh9a1b, 111231960; aldehyde dehydrogenase family 7 member A1: aldh7a1.
5-Hydroxyindoleacetate => 5-Methoxyindoleacetate. S-Adenosyl-L-methionine + 5-Hydroxyindoleacetate <=> S-Adenosyl-L-homocysteine + 5-Methoxyindoleacetate (R04905, EC 2.1.1.4). Catalysed by acetylserotonin O-methyltransferase: asmt, asmt2.
5-Hydroxyindoleacetaldehyde => 5-Hydroxyindoleacetate. 5-Hydroxyindoleacetaldehyde + Oxygen + H2O <=> 5-Hydroxyindoleacetate + Hydrogen peroxide (R04904, EC 1.2.3.1). Catalysed by aldehyde oxidase: aox5 (111232312), aox6 (111232447).
Serotonin => Formyl-5-hydroxykynurenamine. Serotonin + Oxygen <=> Formyl-5-hydroxykynurenamine (R02909, EC 1.13.11.52). Catalysed by indoleamine 2,3-dioxygenase: ido1, 111235291.
Melatonin => Formyl-N-acetyl-5-methoxykynurenamine. Melatonin + Oxygen <=> Formyl-N-acetyl-5-methoxykynurenamine (R03628, EC 1.13.11.52). Catalysed by indoleamine 2,3-dioxygenase: ido1, 111235291.
Melatonin => 6-Hydroxymelatonin. Melatonin + [Reduced NADPH---hemoprotein reductase] + Oxygen <=> 6-Hydroxymelatonin + [Oxidized NADPH---hemoprotein reductase] + H2O (R03629, EC 1.14.14.1). Catalysed by cytochrome P450 family 1 subfamily B1: cyp1b1 (111220624).
Tryptamine => Indole-3-acetaldehyde. Tryptamine + H2O + Oxygen <=> Indole-3-acetaldehyde + Ammonia + Hydrogen peroxide (R02173, EC 1.4.3.22, 1.4.3.4). Catalysed by monoamine oxidase: maoa, si:ch211-127i16.2; diamine oxidase: aoc1 (111228279).

## Modules complete in this genome
Melatonin biosynthesis, animals, tryptophan => serotonin => melatonin (M00037)
Tryptophan metabolism, tryptophan => kynurenine => 2-aminomuconate (M00038)
NAD biosynthesis, tryptophan => quinolinate => NAD (M00912)
